Organism: Eucalyptus grandis
Source: MapMan bin assignment (MapMan 3, Phytozome 201)

Genes assigned to this bin (3):
- XM_030626205.1
- XM_030644338.1
- EUGRSUZ_E03528

MapMan bin: major CHO metabolism > synthesis > sucrose > SPS
Identifier: 2.1.1.1
Parent bin: major CHO metabolism > synthesis > sucrose
